Organism: Panicum hallii
Source: MapMan bin assignment (PLAZA 5.0)

Genes assigned to this bin (1):
- Pahal.3G234200

MapMan bin: Multi-process regulation > calcium-dependent signalling > calcium sensor and kinase (CCaMK)
Identifier: 27.7.5
Parent bin: Multi-process regulation > calcium-dependent signalling
